EMBL GEMs Leucobacter celer subsp astrifaciens CBX151: Transport, Outer Membrane
Organism: Leucobacter celer subsp astrifaciens CBX151
8 reactions and 1 gene.
The model file names no subsystems; reactions are grouped by the subsystem or pathway that their identifiers have in BiGG, VMH, KEGG or MetaCyc, so a group may be only a fragment of its pathway.

- 2-Dehydro-D-gluconate [extracellular space] ⇌ 2-Dehydro-D-gluconate [periplasm]. Ketogluconate transport via diffusion  extracellular to periplasm, no gene assigned.
- 3-Methylbutanoic acid [extracellular space] ⇌ 3-Methylbutanoic acid [periplasm]. 3-methylbutanoic acid transport via diffusion (extracellular to periplasm), no gene assigned.
- 3-Oxoadipate [extracellular space] ⇌ 3-Oxoadipate [periplasm]. 3OXOADPt LPAREN ex RPAREN, no gene assigned.
- 4-Hydroxybenzaldehyde [extracellular space] ⇌ 4-Hydroxybenzaldehyde [periplasm]. 4-hydroxybenzaldehyde transport via diffusion (extracellular to periplasm), no gene assigned.
- Benzyl alcohol [periplasm] ⇌ Benzyl alcohol [extracellular space]. Benzyl alcohol transport via diffusion (extraorganism to periplasm), no gene assigned.
- Choline sulfate [extracellular space] ⇌ Choline sulfate [periplasm]. CHOLS LPAREN ex RPAREN, no gene assigned.
- 4-Hydroxyphenylacetate [extracellular space] ⇌ 4-Hydroxyphenylacetate [periplasm]. 4-hydroxyphenylacetate transport via diffusion (extracellular to periplasm), encoded by WP_053383178.1.
- Protoheme [periplasm] → Protoheme [extracellular space]. Protoheme transport irreversible out via diffusion (periplasm to extracellular), no gene assigned.